Organism: Mus musculus (translated from human by orthology)
Evidence: text mining, prediction, high-throughput screens or automatic expansion of pathway diagrams; not curated as such by hand

Text-mined or predicted regulation:
Atic (Bifunctional purine biosynthesis protein ATIC) acts on [this gene product] [Sparser; PMID 30271380]
Foxo3 (Forkhead box protein O3) induces transcription of [this gene product] [TFactS, DoRothEA confidence D; PMID 12351634]
Pdx1 (Pancreas/duodenum homeobox protein 1) induces transcription of [this gene product] [ExTRI; PMID 22308370]
Tet1 (Methylcytosine dioxygenase TET1) induces transcription of [this gene product] [ExTRI; PMID 23729667]
Transcription factors without a cited paper, each regulates transcription of [this gene product]: Cebpa, Ctcf, Ets1, Sox2, Stat1 [PAZAR, DoRothEA confidence D]; Glyr1 [ReMap, DoRothEA confidence D]
Phosphorylation at Thr454 by Atic [Sparser; PMID 30271380]
Phosphorylation at Tyr976 by Insr [REACH; PMID 30464755]

Target: Ogt
Identifier: Q8CGY8
Protein name: UDP-N-acetylglucosamine--peptide N-acetylglucosaminyltransferase 110 kDa subunit